Organism: Hymenobacter daecheongensis DSM 21074. Proteins placed by automatic annotation (unreviewed entries).

Sub-pathway: XMP from IMP
Step 1 of 1: IMP dehydrogenase (EC 1.1.1.205). Genes: guaB (SAMN02745146_1342, A0A1M6D1F2)
  IMP + NAD(+) + H2O = XMP + NADH + H(+) [RHEA:11708]

Pathway: XMP biosynthesis via de novo pathway (purine metabolism) in Hymenobacter daecheongensis DSM 21074.
